# Carmil2
Organism: Rattus norvegicus (translated from human by orthology)
Identifier: A0A8I6AF10

Regulation collected from pathway and interaction resources:
1. Binding partners, no direction known: Capzb [ELM, HINT; PMID 26412145, 26466680, 33961781, 35271311]